L-lysine biosynthesis via DAP pathway in Gordonia amarae NBRC 15530

Class: Amino-acid biosynthesis. Proteins placed by automatic annotation (unreviewed entries).

Sub-pathway: (S)-tetrahydrodipicolinate from L-aspartate
Step 1 of 4: aspartate kinase (EC 2.7.2.4). Genes: ask (GOAMR_75_00150, G7GW80)
  L-aspartate + ATP = 4-phospho-L-aspartate + ADP [RHEA:23776]
Step 2 of 4: aspartate-semialdehyde dehydrogenase (EC 1.2.1.11). Genes: asd (GOAMR_75_00160, G7GW81)
  L-aspartate 4-semialdehyde + phosphate + NADP(+) = 4-phospho-L-aspartate + NADPH + H(+) [RHEA:24284]
Step 3 of 4: 4-hydroxy-tetrahydrodipicolinate synthase (EC 4.3.3.7). Genes: dapA (GOAMR_03_00700, G7GIY5), dapA (GOAMR_71_00210, G7GVP3)
  L-aspartate 4-semialdehyde + pyruvate = (2S,4S)-4-hydroxy-2,3,4,5-tetrahydrodipicolinate + H2O + H(+) [RHEA:34171]
Step 4 of 4: 4-hydroxy-tetrahydrodipicolinate reductase (EC 1.17.1.8). Genes: dapB (GOAMR_71_00080, G7GVN0)
  (S)-2,3,4,5-tetrahydrodipicolinate + NADP(+) + H2O = (2S,4S)-4-hydroxy-2,3,4,5-tetrahydrodipicolinate + NADPH + H(+) [RHEA:35331]
  (S)-2,3,4,5-tetrahydrodipicolinate + NAD(+) + H2O = (2S,4S)-4-hydroxy-2,3,4,5-tetrahydrodipicolinate + NADH + H(+) [RHEA:35323]

Sub-pathway: LL-2,6-diaminopimelate from (S)-tetrahydrodipicolinate (succinylase route)
Step 1 of 3: 2,3,4,5-tetrahydropyridine-2,6-dicarboxylate N-succinyltransferase (EC 2.3.1.117). Genes: dapD (GOAMR_69_00480, G7GVA4)
  (S)-2,3,4,5-tetrahydrodipicolinate + succinyl-CoA + H2O = (S)-2-succinylamino-6-oxoheptanedioate + CoA [RHEA:17325]

Sub-pathway: DL-2,6-diaminopimelate from LL-2,6-diaminopimelate
Step 1 of 1: diaminopimelate epimerase (EC 5.1.1.7). Genes: dapF (GOAMR_71_00430, G7GVR5)
  (2S,6S)-2,6-diaminopimelate = meso-2,6-diaminopimelate [RHEA:15393]

Sub-pathway: L-lysine from DL-2,6-diaminopimelate
Step 1 of 1: diaminopimelate decarboxylase (EC 4.1.1.20). Genes: lysA (GOAMR_48_01030, G7GRG7)
  meso-2,6-diaminopimelate + H(+) = L-lysine + CO2 [RHEA:15101]
